# Amino acid metabolism > biosynthesis > pyruvate family

Organism: Lupinus albus
Source: MapMan bin assignment (PLAZA 5.0)

Amino acid metabolism > biosynthesis > pyruvate family > alanine (3):
Lalb_Chr10g0101101 Lalb_Chr15g0076701 Lalb_Chr17g0343231

Amino acid metabolism > biosynthesis > pyruvate family > pyruvate-derived amino acids (19):
- Lalb_Chr06g0164461
- Lalb_Chr07g0185871
- Lalb_Chr07g0191381
- Lalb_Chr09g0327091
- Lalb_Chr09g0327101
- Lalb_Chr11g0063061
- Lalb_Chr11g0067221
- Lalb_Chr14g0367421
- Lalb_Chr14g0373941
- Lalb_Chr16g0379021
- Lalb_Chr16g0383221
- Lalb_Chr18g0056121
- Lalb_Chr19g0134901
- Lalb_Chr20g0121961
- Lalb_Chr23g0267691
- Lalb_Chr23g0271781
- Lalb_Chr24g0395371
- Lalb_Chr24g0400091
- Lalb_Chr25g0279491

Identifier: 4.1.3
Parent bin: Amino acid metabolism > biosynthesis
Child terms with annotated genes: Amino acid metabolism > biosynthesis > pyruvate family > alanine (3); Amino acid metabolism > biosynthesis > pyruvate family > pyruvate-derived amino acids (19)
